Organism: Salix brachista. Proteins placed by automatic annotation (unreviewed entries).

Sub-pathway: L-glutamate 5-semialdehyde from L-glutamate
Step 2 of 2: glutamate-5-semialdehyde dehydrogenase (EC 1.2.1.41); glutamate 5-kinase (EC 2.7.2.11). Genes: DKX38_016298 (A0A5N5L7M0)
  L-glutamate 5-semialdehyde + phosphate + NADP(+) = L-glutamyl 5-phosphate + NADPH + H(+) [RHEA:19541]
  L-glutamate + ATP = L-glutamyl 5-phosphate + ADP [RHEA:14877]

Sub-pathway: L-glutamate 5-semialdehyde from L-ornithine
Step 1 of 1: ornithine aminotransferase (EC 2.6.1.13). Genes: DKX38_017356 (A0A5N5KUZ5)
  a 2-oxocarboxylate + L-ornithine = L-glutamate 5-semialdehyde + an L-alpha-amino acid [RHEA:13877]

Sub-pathway: L-proline from L-glutamate 5-semialdehyde
Step 1 of 1: pyrroline-5-carboxylate reductase (EC 1.5.1.2). Genes: DKX38_009032 (A0A5N5MBU4)
  L-proline + NADP(+) = (S)-1-pyrroline-5-carboxylate + NADPH + 2 H(+) [RHEA:14109]
  L-proline + NAD(+) = (S)-1-pyrroline-5-carboxylate + NADH + 2 H(+) [RHEA:14105]

Pathway: L-proline biosynthesis (amino-acid biosynthesis) in Salix brachista.
